7,8-dihydroneopterin triphosphate biosynthesis in Schaalia canis

Class: Cofactor biosynthesis. Proteins placed by automatic annotation (unreviewed entries).

Sub-pathway: 7,8-dihydroneopterin triphosphate from GTP
Step 1 of 1: GTP cyclohydrolase I (EC 3.5.4.16). Genes: folE (EII11_02695, A0A3P1SF63)
  GTP + H2O = 7,8-dihydroneopterin 3'-triphosphate + formate + H(+) [RHEA:17473]
